Subunit: SGSH
Organism: Homo sapiens

Predicted complexes listed under this subunit:
- SGSH, INSL4, ZFAND2A, TESC [hu.MAP3]
- MAN2B1, GUSB, NID1, SGSH, NAGLU [hu.MAP]
- GUSB, SGSH, POFUT4, CERCAM, MEGF8 [hu.MAP]
- ARSB, SGSH, LCN6, PCSK5, ART5, MAN2B2 [hu.MAP3]